Organism: Actinobacillus porcitonsillarum. Proteins placed by automatic annotation (unreviewed entries).

Sub-pathway: ppGpp from GDP
Step 1 of 1: guanosine-3',5'-bis(diphosphate) 3'-diphosphatase (EC 3.1.7.2). Genes: DDU33_01800 (A0A2U8FH61)
  guanosine 3',5'-bis(diphosphate) + H2O = GDP + diphosphate + H(+) [RHEA:14253]

Pathway: ppGpp biosynthesis (purine metabolism) in Actinobacillus porcitonsillarum.
